Organism: Mesoplasma melaleucae. Proteins placed by automatic annotation (unreviewed entries).

Sub-pathway: UDP from UMP (UMPK route)
Step 1 of 1: UMP kinase (EC 2.7.4.22). Genes: pyrH (EMELA_v1c07620, A0A2K8NWP5)
  UMP + ATP = UDP + ADP [RHEA:24400]

Sub-pathway: CTP from UDP
Step 2 of 2: CTP synthase (glutamine hydrolyzing) (EC 6.3.4.2). Genes: pyrG (EMELA_v1c08660, A0A2K8NWZ3)
  UTP + L-glutamine + ATP + H2O = CTP + L-glutamate + ADP + phosphate + 2 H(+) [RHEA:26426]
  UTP + NH4(+) + ATP = CTP + ADP + phosphate + 2 H(+) [RHEA:16597]
  L-glutamine + H2O = L-glutamate + NH4(+) [RHEA:15889]

Pathway: CTP biosynthesis via de novo pathway (pyrimidine metabolism) in Mesoplasma melaleucae.
